Pyridoxine 5'-phosphate biosynthesis in Myripristis murdjan

Class: Cofactor biosynthesis. Proteins placed by automatic annotation (unreviewed entries).

Sub-pathway: pyridoxine 5'-phosphate from D-erythrose 4-phosphate
Step 3 of 5: phosphoserine transaminase (EC 2.6.1.52). Genes: psat1 (A0A668A784)
  O-phospho-L-serine + 2-oxoglutarate = 3-phosphooxypyruvate + L-glutamate [RHEA:14329]
  4-(phosphooxy)-L-threonine + 2-oxoglutarate = (R)-3-hydroxy-2-oxo-4-phosphooxybutanoate + L-glutamate [RHEA:16573]
Step 3 of 5: phosphoserine transaminase (EC 2.6.1.52). Genes: psat1 (A0A667ZZ39)
  4-(phosphooxy)-L-threonine + 2-oxoglutarate = (R)-3-hydroxy-2-oxo-4-phosphooxybutanoate + L-glutamate [RHEA:16573]
  O-phospho-L-serine + 2-oxoglutarate = 3-phosphooxypyruvate + L-glutamate [RHEA:14329]
